L-cysteine biosynthesis in Colius striatus

Class: Amino-acid biosynthesis. Proteins placed by automatic annotation (unreviewed entries).

Sub-pathway: L-cysteine from L-homocysteine and L-serine
Step 1 of 2: cystathionine beta-synthase (EC 4.2.1.22). Genes: N325_04537 (A0A091JXW5)
  L-homocysteine + L-serine = L,L-cystathionine + H2O [RHEA:10112]
Step 2 of 2: cystathionine gamma-lyase (EC 4.4.1.1); homocysteine desulfhydrase (EC 4.4.1.2). Genes: N325_12236 (A0A091JVR3)
  L,L-cystathionine + H2O = 2-oxobutanoate + L-cysteine + NH4(+) [RHEA:14005]
  L-homoserine = 2-oxobutanoate + NH4(+) [RHEA:24923]
  L-homocysteine + H2O = 2-oxobutanoate + hydrogen sulfide + NH4(+) + H(+) [RHEA:14501]
  L-cysteine + H2O = hydrogen sulfide + pyruvate + NH4(+) + H(+) [RHEA:24931]
  L-selenocystathionine + H2O = L-selenocysteine + 2-oxobutanoate + NH4(+) [RHEA:31151]
